Organism: Lautropia mirabilis ATCC 51599. Proteins placed by automatic annotation (unreviewed entries).

Sub-pathway: iminoaspartate from L-aspartate (oxidase route)
Step 1 of 1: L-aspartate oxidase (EC 1.4.3.16). Genes: HMPREF0551_1610 (E7RY47)
  L-aspartate + O2 = iminosuccinate + H2O2 [RHEA:25876]

Sub-pathway: nicotinate D-ribonucleotide from nicotinate
Step 1 of 1: nicotinate phosphoribosyltransferase (EC 6.3.4.21). Genes: pncB (HMPREF0551_0426, E7RU07)
  5-phospho-alpha-D-ribose 1-diphosphate + nicotinate + ATP + H2O = nicotinate beta-D-ribonucleotide + ADP + phosphate + diphosphate [RHEA:36163]

Sub-pathway: quinolinate from iminoaspartate
Step 1 of 1: quinolinate synthase (EC 2.5.1.72). Genes: nadA (HMPREF0551_1609, E7RY46)
  iminosuccinate + dihydroxyacetone phosphate = quinolinate + phosphate + 2 H2O + H(+) [RHEA:25888]

Sub-pathway: nicotinate D-ribonucleotide from quinolinate
Step 1 of 1: nicotinate-nucleotide diphosphorylase (carboxylating) (EC 2.4.2.19). Genes: nadC (HMPREF0551_1607, E7RY44)
  nicotinate beta-D-ribonucleotide + CO2 + diphosphate = quinolinate + 5-phospho-alpha-D-ribose 1-diphosphate + 2 H(+) [RHEA:12733]

Sub-pathway: deamido-NAD(+) from nicotinate D-ribonucleotide
Step 1 of 1: nicotinate-nucleotide adenylyltransferase (EC 2.7.7.18). Genes: nadD (HMPREF0551_1482, E7RXR1)
  nicotinate beta-D-ribonucleotide + ATP + H(+) = deamido-NAD(+) + diphosphate [RHEA:22860]

Sub-pathway: NAD(+) from deamido-NAD(+) (L-Gln route)
Step 1 of 1: NAD(+) synthase (glutamine-hydrolyzing) (EC 6.3.5.1). Genes: nadE (HMPREF0551_1008, E7RW37)
  deamido-NAD(+) + L-glutamine + ATP + H2O = L-glutamate + AMP + diphosphate + NAD(+) + H(+) [RHEA:24384]

Pathway: NAD(+) biosynthesis (cofactor biosynthesis) in Lautropia mirabilis ATCC 51599.
